Organism: Natranaeroarchaeum sulfidigenes AArc-S, genome GCF_017094485.1 (Euryarchaeota); 4 of 9 orthologous groups of one pathway present.

- SecY, Preprotein translocase subunit SecY (COG0201): AArcS_RS05645 (WP_238479507.1, 484 aa)
- Srp, Signal recognition particle GTPase Srp/Ffh (COG0541): AArcS_RS01335 (WP_238478631.1, 464 aa)
- FtsY, Signal recognition particle GTPase FtsY (COG0552): AArcS_RS01275 (WP_238478619.1, 366 aa)
- Oxa1, Archaeal membrane insertase Oxa1/YidC (COG1422): AArcS_RS05580 (WP_238479494.1, 300 aa)
Not found in this genome: SecA (COG0653), SecB (COG1952), SecE (COG0690), SecG (COG1314), YidC (COG0706)

Pathway or system: Sec pathway.
